A KEGG organism pathway
Organism: Porphyrobacter sp. LM 6 (Prokaryotes > Bacteria > Alphaproteobacteria > Porphyrobacter)
Derived from the reference map by orthology, which does not show that the pathway is active here.

Reaction sequence 1 (genes listed for only part of it)
1. Tetrahydrofolate <=> 5,10-Methylenetetrahydrofolate. 5,10-Methylenetetrahydrofolate + Glycine + H2O <=> Tetrahydrofolate + L-Serine (R00945, EC 2.1.2.1). Catalysed by glycine hydroxymethyltransferase: BG023_111851.
2. 5,10-Methylenetetrahydrofolate <=> 5,10-Methenyltetrahydrofolate. 5,10-Methylenetetrahydrofolate + NADP+ <=> 5,10-Methenyltetrahydrofolate + NADPH (R01220, EC 1.5.1.5). Catalysed by methylenetetrahydrofolate dehydrogenase (NADP+) / methenyltetrahydrofolate cyclohydrolase: BG023_11664.
3. 5,10-Methenyltetrahydrofolate <=> 10-Formyltetrahydrofolate. 5,10-Methenyltetrahydrofolate + H2O <=> 10-Formyltetrahydrofolate + H+ (R01655, EC 3.5.4.9). Catalysed by methylenetetrahydrofolate dehydrogenase (NADP+) / methenyltetrahydrofolate cyclohydrolase: BG023_11664.
4. 10-Formyltetrahydrofolate <=> Tetrahydrofolate. Reaction R00943. No gene is listed for this step.

Reaction sequence 2 (genes listed for only part of it)
1. L-Methionine => S-Adenosyl-L-methionine. Orthophosphate + Diphosphate + S-Adenosyl-L-methionine <=> ATP + L-Methionine + H2O (R00177, EC 2.5.1.6). Catalysed by S-adenosylmethionine synthetase: BG023_111082, BG023_11134.
2. S-Adenosyl-L-methionine => S-Adenosyl-L-homocysteine. Reaction R04858. No gene is listed for this step.
3. S-Adenosyl-L-homocysteine => L-Homocysteine. S-Adenosyl-L-homocysteine + H2O <=> Adenosine + L-Homocysteine (R00192, EC 3.13.2.1). Catalysed by adenosylhomocysteinase: BG023_111725.
4. L-Serine + L-Homocysteine => L-Cystathionine. Reaction R01290. No gene is listed for this step.

Further reactions
- 5-Methyltetrahydrofolate <=> Tetrahydrofolate. 5-Methyltetrahydrofolate + L-Homocysteine <=> Tetrahydrofolate + L-Methionine (R00946, EC 2.1.1.13). Catalysed by 5-methyltetrahydrofolate--homocysteine methyltransferase: BG023_11875, BG023_11876.
- Tetrahydrofolate <=> 5,10-Methylenetetrahydrofolate. [Protein]-S8-aminomethyldihydrolipoyllysine + Tetrahydrofolate <=> Dihydrolipoylprotein + 5,10-Methylenetetrahydrofolate + Ammonia (R04125, EC 2.1.2.10). Catalysed by glycine cleavage system T protein (aminomethyltransferase): BG023_11881.
- 5,10-Methylenetetrahydrofolate <=> Dihydrofolate. dUMP + 5,10-Methylenetetrahydrofolate <=> Dihydrofolate + dTMP (R02101, EC 2.1.1.45). Catalysed by thymidylate synthase: BG023_111766.
- Dihydrofolate <=> Tetrahydrofolate. Tetrahydrofolate + NAD+ <=> Dihydrofolate + NADH + H+ (R00936, EC 1.5.1.3). Catalysed by dihydrofolate reductase: BG023_11524.
- Dihydrofolate <=> Tetrahydrofolate. Tetrahydrofolate + NADP+ <=> Dihydrofolate + NADPH + H+ (R00939, EC 1.5.1.3). Catalysed by dihydrofolate reductase: BG023_11524.
- 5,10-Methylenetetrahydrofolate => 5-Methyltetrahydrofolate. 5-Methyltetrahydrofolate + NAD+ <=> 5,10-Methylenetetrahydrofolate + NADH + H+ (R07168, EC 1.5.1.54). Catalysed by methylenetetrahydrofolate reductase (NADH): BG023_11874.
- 5,10-Methenyltetrahydrofolate => Folinic acid. Folinic acid <=> 5,10-Methenyltetrahydrofolate + H2O (R02300, EC 2.1.2.10). Catalysed by glycine cleavage system T protein (aminomethyltransferase): BG023_11881.
- Folinic acid => 5,10-Methenyltetrahydrofolate. ATP + Folinic acid + H+ <=> ADP + Orthophosphate + 5,10-Methenyltetrahydrofolate (R02301, EC 6.3.3.2). Catalysed by 5-formyltetrahydrofolate cyclo-ligase: BG023_111772.
- 5,10-Methenyltetrahydrofolate => Tetrahydrofolate. 5'-Phosphoribosylglycinamide + 5,10-Methenyltetrahydrofolate + H2O <=> 5'-Phosphoribosyl-N-formylglycinamide + Tetrahydrofolate (R04326, EC 2.1.2.2). Catalysed by phosphoribosylglycinamide formyltransferase 1: BG023_112431.
- 10-Formyltetrahydrofolate => Tetrahydrofolate. 10-Formyltetrahydrofolate + H2O <=> Formate + Tetrahydrofolate (R00944, EC 3.5.1.10). Catalysed by formyltetrahydrofolate deformylase: BG023_1199.
- 10-Formyltetrahydrofolate <=> Tetrahydrofolate. 10-Formyltetrahydrofolate + 5'-Phosphoribosylglycinamide <=> Tetrahydrofolate + 5'-Phosphoribosyl-N-formylglycinamide (R04325, EC 2.1.2.2). Catalysed by phosphoribosylglycinamide formyltransferase 1: BG023_112431.
- 10-Formyltetrahydrofolate <=> Tetrahydrofolate. 10-Formyltetrahydrofolate + 1-(5'-Phosphoribosyl)-5-amino-4-imidazolecarboxamide <=> Tetrahydrofolate + 1-(5'-Phosphoribosyl)-5-formamido-4-imidazolecarboxamide (R04560, EC 2.1.2.3). Catalysed by phosphoribosylaminoimidazolecarboxamide formyltransferase / IMP cyclohydrolase: BG023_11350.
- Folate => Tetrahydrofolate. Tetrahydrofolate + 2 NAD+ <=> Folate + 2 NADH + 2 H+ (R00937, EC 1.5.1.3). Catalysed by dihydrofolate reductase: BG023_11524.
- Folate => Tetrahydrofolate. Tetrahydrofolate + 2 NADP+ <=> Folate + 2 NADPH + 2 H+ (R00940, EC 1.5.1.3). Catalysed by dihydrofolate reductase: BG023_11524.
- Folate <=> Dihydrofolate. Dihydrofolate + NAD+ <=> Folate + NADH + H+ (R02235, EC 1.5.1.3). Catalysed by dihydrofolate reductase: BG023_11524.
- Folate <=> Dihydrofolate. Dihydrofolate + NADP+ <=> Folate + NADPH + H+ (R02236, EC 1.5.1.3). Catalysed by dihydrofolate reductase: BG023_11524.

Other genes on the map
- BG023_111947: dihydrolipoamide dehydrogenase [K00382; EC 1.8.1.4]
- BG023_112270: dihydrolipoamide dehydrogenase [K00382; EC 1.8.1.4]
- BG023_11882: glycine cleavage system H protein [K02437]
- BG023_11883: glycine dehydrogenase (decarboxylating) alpha subunit [K00282; EC 1.4.4.2]
- BG023_11884: glycine dehydrogenase (decarboxylating) beta subunit [K00283; EC 1.4.4.2]

Compounds on the reference map, across all species
ATP; S-Adenosyl-L-methionine; S-Adenosyl-L-homocysteine; Glycine; L-Serine; L-Methionine; L-Cysteine; Tetrahydrofolate; Choline; 5,10-Methylenetetrahydrofolate; L-Homocysteine; Adenosine; Sarcosine; 10-Formyltetrahydrofolate; dTMP; dUMP; Dihydrofolate; 5-Methyltetrahydrofolate; 5,10-Methenyltetrahydrofolate; Folate; Betaine aldehyde; 5-Formiminotetrahydrofolate; Betaine; N,N-Dimethylglycine; L-Cystathionine; Folinic acid

The pathway described above: One carbon pool by folate - Porphyrobacter sp. LM 6
KEGG pathway porl00670
Class: Metabolism > Metabolism of cofactors and vitamins

Modules complete in this genome
- Glycine cleavage system (M00621)

Related pathways
- Glycine, serine and threonine metabolism; Cysteine and methionine metabolism; Folate biosynthesis
